Organism: Cryobacterium lyxosi. Proteins placed by automatic annotation (unreviewed entries).

Member: glutamate--cysteine ligase (EC 6.3.2.2). Genes: egtA (E3T27_04435, A0A4V3IPE6)
  L-cysteine + L-glutamate + ATP = gamma-L-glutamyl-L-cysteine + ADP + phosphate + H(+) [RHEA:13285]
Member: gamma-glutamyl hercynylcysteine S-oxide synthase (EC 1.14.99.50). Genes: egtB (E3T27_04430, A0A4R8ZHB9)
  gamma-L-glutamyl-L-cysteine + hercynine + O2 = gamma-L-glutamyl-hercynylcysteine S-oxide + H2O [RHEA:42672]
Member: gamma-glutamyl hercynylcysteine S-oxide hydrolase (EC 3.5.1.118). Genes: egtC (E3T27_04425, A0A4R8ZGY1)
  gamma-L-glutamyl-hercynylcysteine S-oxide + H2O = S-(hercyn-2-yl)-L-cysteine S-oxide + L-glutamate [RHEA:42684]

Pathway: ergothioneine biosynthesis (amino-acid biosynthesis) in Cryobacterium lyxosi.
